Organism: Lactuca sativa
Source: LettuceCyc enzyme list, placed on PMN pathways by enzyme name (computationally predicted pathway/genome database)

Steps:
1. phytol + CTP => H+ + phytyl monophosphate + CDP (EC 2.7.1.182)
   enzyme: phytol kinase, encoded by LSAT_1_V5_GN_2_103001
2. phytyl monophosphate + a nucleoside triphosphate => phytyl diphosphate + a nucleoside diphosphate (EC 2.7.4)
   no enzyme is linked to this step in the database

Genes (1): LSAT_1_V5_GN_2_103001

This is the pathway phytol salvage pathway

Identifier: PWY-5107
Synonyms: phytyl-PP biosynthesis (from phytol); phytyl-diphosphate biosynthesis (from phytol)
Pathway class: Diterpenoid Biosynthesis
Linked pathways: phytyl diphosphate -> vitamin E biosynthesis (tocopherols) -> phylloquinol biosynthesis; phytol -> chlorophyll a degradation I
Evidence in the reference record: experimental
References: PMID 16306049, 16361393

Summary (from the reference record of this pathway):
General Information: During senescence chlorophyll is degraded by chlorophyllase. This results in the release of large amounts of chlorophyllide and phytol. Although the degradation pathway of chlorophyllide (see chlorophyll a degradation I) has been the subject of a number of studies, the fate of phytol is not so clear. It has been shown that chlorophyll degradation is linked to vitamin E biosynthesis (tocopherols) during senescence, prompting the hypothesis that phytol released from chlorophyll might be channeled into tocopherol synthesis via a salvage pathway. This view was further supported by the phenotype of the Arabidopsis phytol kinase mutant vte5-1. Blocking the first step of phytol salvage, the mutant seed tocopherol levels were reduced to 20% of the wild type[PMID 16361393]. Feeding experiments of Arabidopsis seedlings with radioactive phytol have indeed shown that, besides chlorophyll, free phytol is incorporated into tocopherol and a variety of undefined lipid esters [PMID 16306049]. Moreover, although it is unlikely that large amounts of phytol released from chlorophyll degradation be incorporated into phylloquinone, this compound was nevertheless identified as a product of phytol recycling along with the other lipid esters [PMID 16306049]. Enzymatic steps: Although both enzyme activities required for this pathway (phytol kinase and phytyl-P kinase activities) have been detected in plants, only the enzymes catalyzing the phytol kinase reaction has been isolated: a mutant involved in tocopherol biosynthesis in Arabidopsis (vte5-1) has been shown to be affected in phytyl-P formation. The gene affected by the mutation was subsequently shown to encode a protein with phytol kinase activity when heterologously expressed in E. coli[PMID 16361393].
